# Multi-process regulation > RAM (Regulation of Ace2 and Morphogenesis) signalling > scaffold component (MO25)

Organism: Glycine max
Source: MapMan bin assignment (PLAZA 5.0)

Genes assigned to this bin (11):
Glyma.07G107050, Glyma.16G132400, LOC100783621, LOC100788031, LOC100797189, LOC100804047, LOC100815605, LOC100817060, LOC102663402, LOC102669911, LOC102670518

Identifier: 27.12.4
Parent bin: Multi-process regulation > RAM (Regulation of Ace2 and Morphogenesis) signalling
